MapMan bin: Vesicle trafficking > Golgi-ER retrograde trafficking
Species: Tripterygium wilfordii
Database: MapMan bin assignment (PLAZA 5.0)
Identifier: 22.2
Parent bin: Vesicle trafficking
Child terms with annotated genes: Vesicle trafficking > Golgi-ER retrograde trafficking > Coat protein I (COPI) coatomer machinery (17); Vesicle trafficking > Golgi-ER retrograde trafficking > protein cargo receptor activities (18); Vesicle trafficking > Golgi-ER retrograde trafficking > vesicle tethering (15)

Vesicle trafficking > Golgi-ER retrograde trafficking > Coat protein I (COPI) coatomer machinery (17):
TWI09G1013 TWI15G0841 TWI18G0492 TWI18G0766 TWI31G0448 TWI31G0780 TWI31G0966 TWI38G0133 TWI38G0953 TWI63G1786 TWI73G0835 TWI75G0804 TWI79G0506 TWI79G1746 TWI81G0125 TWI81G0788 TWI81G0871

Vesicle trafficking > Golgi-ER retrograde trafficking > protein cargo receptor activities (18):
- TWI09G0233
- TWI09G0740
- TWI09G0864
- TWI12G0125
- TWI31G0482
- TWI34G0068
- TWI36G1771
- TWI38G0096
- TWI39G0275
- TWI53G1365
- TWI53G1924
- TWI53G2133
- TWI56G0586
- TWI59G1474
- TWI73G0066
- TWI73G0685
- TWI73G0820
- TWI79G1674

Vesicle trafficking > Golgi-ER retrograde trafficking > vesicle tethering (15):
TWI14G0801, TWI14G1409, TWI23G0493, TWI32G0371, TWI34G1596, TWI38G0436, TWI39G0203, TWI39G1232, TWI53G0960, TWI59G0940, TWI60G1478, TWI63G1659, TWI75G1245, TWI79G0428, TWI79G1200
